Gut microbiome atlas model msp_0254: Terpenoid backbone biosynthesis
Organism: unclassified Lachnoclostridium (metagenomic species pangenome msp_0254)
16 reactions.
The model file names no subsystems; reactions are grouped by the subsystem or pathway that their identifiers have in BiGG, VMH, KEGG or MetaCyc, so a group may be only a fragment of its pathway.

1. (R)-Mevalonate:NAD+ oxidoreductase (CoA-acetylating), EC 1.1.1.88
   2 NAD + CoA + Mevalonic acid <-> 2 NADH + 2 H+ + HMG-CoA  (cytosol)

2. ATP:(R)-5-phosphomevalonate phosphotransferase, EC 2.7.4.2
   ATP + 5-phosphomevalonate <-> ADP + 5-diphosphomevalonate  (cytosol)

3. ATP:(R)-5-diphosphomevalonate carboxy-lyase (dehydrating), EC 4.1.1.33
   ATP + 5-diphosphomevalonate -> ADP + Phosphate + CO2 + Isopentenyldiphosphate  (cytosol)

4. Isopentenyl-diphosphate delta3-delta2-isomerase, EC 5.3.3.2
   Isopentenyldiphosphate <-> DMAPP  (cytosol)

5. Dimethylallyl-diphosphate:isopentenyl-diphosphate, EC 2.5.1.1, 2.5.1.10, 2.5.1.29
   Isopentenyldiphosphate + DMAPP -> PPi + Geranyldiphosphate  (cytosol)

6. Geranyl-diphosphate:isopentenyl-diphosphate geranyltrans-transferase, EC 2.5.1.1, 2.5.1.10, 2.5.1.29
   Isopentenyldiphosphate + Geranyldiphosphate -> PPi + Farnesyldiphosphate  (cytosol)

7. trans,trans-Farnesyl-diphosphate:isopentenyl-diphosphate, EC 2.5.1.29
   Isopentenyldiphosphate + Farnesyldiphosphate -> PPi + Geranylgeranyl diphosphate  (cytosol)

8. decaprenyl synthase, EC 2.5.1.91
   7 Isopentenyldiphosphate + Farnesyldiphosphate -> 7 PPi + all trans Decaprenyl diphosphate  (cytosol)

9. di-trans,poly-cis-Decaprenyl-diphosphate:isopentenyl-diphosphate, EC 2.5.1.31
   7 Isopentenyldiphosphate + trans,trans,cis-Geranylgeranyl diphosphate -> 7 PPi + Bactoprenyl diphosphate  (cytosol)

10. CTP: 2-C-Methyl-D-erythritol 4-phosphate cytidylyltransferase, EC 2.7.7.60
   CTP + 2-C-methyl-D-erythritol4-phosphate <-> PPi + 4--cytidine5-diphospho-2-C-methyl-D-erythritol  (cytosol)

11. ATP: 4-(Cytidine 5'-diphospho)-2-C-methyl-D-erythritol, EC 2.7.1.148
   ATP + 4--cytidine5-diphospho-2-C-methyl-D-erythritol <-> ADP + 2-phospho-4--cytidine5-diphospho-2-C-methyl-D-erythritol  (cytosol)

12. 2-Phospho-4-(cytidine 5'-diphospho)-2-C-methyl-D-erythritol, EC 4.6.1.12
   CMP + 2-C-methyl-D-erythritol2-4-cyclodiphosphate -> 2-phospho-4--cytidine5-diphospho-2-C-methyl-D-erythritol  (cytosol)

13. 1-Deoxy-D-xylulose-5-phosphate isomeroreductase, EC 1.1.1.267
   NADP + 2-C-methyl-D-erythritol4-phosphate <-> NADPH + H+ + 1-deoxy-D-xylulose5-phosphate  (cytosol)

14. (E)-4-hydroxy-3-methylbut-2-en-1-yl-diphosphate:oxidized ferredoxinoxidoreductase (hydrating), EC 1.17.7.1
   2-C-methyl-D-erythritol2-4-cyclodiphosphate + 2 Reducedferredoxin <-> H2O + 1-Hydroxy-2-methyl-2-butenyl 4-diphosphate + 2 Oxidizedferredoxin  (cytosol)

15. isopentenyl-diphosphate:NAD(P)+ oxidoreductase, EC 1.17.1.2
   NADPH + H+ + 1-Hydroxy-2-methyl-2-butenyl 4-diphosphate -> H2O + NADP + Isopentenyldiphosphate  (cytosol)

16. 1-hydroxy-2-methyl-2-(E)-butenyl 4-diphosphate reductase (dmpp), EC 1.17.1.2
   NADH + H+ + 1-Hydroxy-2-methyl-2-butenyl 4-diphosphate -> H2O + NAD + DMAPP  (cytosol)